Mannose type O-glycan biosynthesis - Pteronotus mesoamericanus (Parnell's mustached bat)
KEGG pathway ppam00515
Organism: Pteronotus mesoamericanus (Parnell's mustached bat) (Eukaryotes > Animals > Mammals > Chiroptera)
The steps and any description are KEGG's general ones. This genome's genes are matched to them by orthology.
Class: Metabolism > Glycan biosynthesis and metabolism

[O-glycan biosynthesis, mannose type (core M3) (module M00872, complete in this genome)]
Step 1: Dolichyl phosphate D-mannose + [Protein]-L-serine => (Man)1 (Ser/Thr)1. Dolichyl phosphate D-mannose + [Protein]-L-serine <=> Dolichyl phosphate + G13027 (R07620, EC 2.4.1.109). Catalysed by dolichyl-phosphate-mannose-protein mannosyltransferase: POMT2 (129065871), POMT1 (129079568).
Step 2: (Man)1 (Ser/Thr)1 => (GlcNAc)1 (Man)1 (Ser/Thr)1. UDP-N-acetyl-D-glucosamine + G13027 <=> UDP + G13087 (R11407, EC 2.4.1.312). Catalysed by protein O-mannose beta-1,4-N-acetylglucosaminyltransferase: POMGNT2 (129087623).
Step 3: (GlcNAc)1 (Man)1 (Ser/Thr)1 => O-mannose core M3. G13087 + UDP-N-acetyl-D-galactosamine <=> O-mannose core M3 + UDP (R12292, EC 2.4.1.313). Catalysed by beta-1,3-N-acetylgalactosaminyltransferase 2: B3GALNT2 (129072097).
Step 4: O-mannose core M3 => Phospho-core M3. O-mannose core M3 + ATP <=> Phospho-core M3 + ADP (R12293, EC 2.7.1.183). Catalysed by glycoprotein-mannosyl O6-kinase: POMK (129064779).
Step 5: New starting compound: CTP + D-Ribitol 5-phosphate => CDP-ribitol. CTP + D-Ribitol 5-phosphate <=> Diphosphate + CDP-ribitol (R02921, EC 2.7.7.40). Catalysed by D-ribitol-5-phosphate cytidylyltransferase: CRPPA (129063117).
Step 6: CDP-ribitol + Phospho-core M3 => (GalNAc)1 (GlcNAc)1 (Man)1 (Rib-ol)1 (P)2 (Ser/Thr)1. Phospho-core M3 + CDP-ribitol <=> G13093 + CMP (R12294, EC 2.7.8.-). Catalysed by fukutin: FKTN (129079374).
Step 7: (GalNAc)1 (GlcNAc)1 (Man)1 (Rib-ol)1 (P)2 (Ser/Thr)1 => (GalNAc)1 (GlcNAc)1 (Man)1 (Rib-ol)2 (P)3 (Ser/Thr)1. G13093 + CDP-ribitol <=> G13094 + CMP (R12295, EC 2.7.8.-). Catalysed by fukutin-related protein: FKRP (129082878).
Step 8: (GalNAc)1 (GlcNAc)1 (Man)1 (Rib-ol)2 (P)3 (Ser/Thr)1 => (GalNAc)1 (GlcNAc)1 (Man)1 (Rib-ol)2 (Xyl)1 (P)3 (Ser/Thr)1. UDP-D-xylose + G13094 <=> UDP + G13095 (R12244, EC 2.4.2.61). Catalysed by alpha-dystroglycan beta1,4-xylosyltransferase: RXYLT1 (129075842).
Step 9: (GalNAc)1 (GlcNAc)1 (Man)1 (Rib-ol)2 (Xyl)1 (P)3 (Ser/Thr)1 => (GalNAc)1 (GlcA)1 (GlcNAc)1 (Man)1 (Rib-ol)2 (Xyl)1 (P)3 (Ser/Thr)1. G13095 + UDP-D-glucuronate <=> G13096 + UDP (R12296, EC 2.4.1.-). Catalysed by beta-1,4-glucuronyltransferase 1: B4GAT1 (129068373).
Step 10: (GalNAc)1 (GlcA)1 (GlcNAc)1 (Man)1 (Rib-ol)2 (Xyl)1 (P)3 (Ser/Thr)1 => (GalNAc)1 (GlcA)1 (GlcNAc)1 (Man)1 (Rib-ol)2 (Xyl)2 (P)3 (Ser/Thr)1. G13096 + UDP-D-xylose <=> G13097 + UDP (R12297, EC 2.4.2.-). Catalysed by glycosyltransferase-like protein LARGE: LARGE1 (129071342), LARGE2 (129081517).
Step 11: (GalNAc)1 (GlcA)1 (GlcNAc)1 (Man)1 (Rib-ol)2 (Xyl)2 (P)3 (Ser/Thr)1 => (GalNAc)1 (GlcA)2 (GlcNAc)1 (Man)1 (Rib-ol)2 (Xyl)2 (P)3 (Ser/Thr)1. G13097 + UDP-D-glucuronate <=> G13098 + UDP (R12298, EC 2.4.1.-). Catalysed by glycosyltransferase-like protein LARGE: LARGE1, LARGE2.

[Further reactions]
* (Man)1 (Ser/Thr)1 => (GlcNAc)1 (Man)1 (Ser/Thr)1. UDP-N-acetyl-D-glucosamine + G13027 <=> UDP + G13026 (R07619, EC 2.4.1.-). Catalysed by beta-1,2-N-acetylglucosaminyltransferase: POMGNT1 (129069410).
* (GlcNAc)1 (Man)1 (Ser/Thr)1 => (GlcNAc)2 (Man)1 (Ser/Thr)1. UDP-N-acetyl-D-glucosamine + G13026 <=> UDP + G13028 (R07621, EC 2.4.1.-). Catalysed by mannosyl alpha-1,6-glycoprotein beta-1,6-N-acetyl-glucosaminyltransferase, isozyme B: MGAT5B (129086675).

[Other genes on the map]
* B3GAT1 (129081815): galactosylgalactosylxylosylprotein 3-beta-glucuronosyltransferase 1 [K00735; EC 2.4.1.135]
* ST3GAL3 (129069375): N-acetyllactosaminide alpha-2,3-sialyltransferase (sialyltransferase 6) [K00781; EC 2.4.3.6]
* FUT9 (129067643): 4-galactosyl-N-acetylglucosaminide 3-alpha-L-fucosyltransferase [K03663; EC 2.4.1.152]
* FUT4 (129085881): galactoside alpha-1,3-fucosyltransferase 4 [K07632; EC 2.4.1.-]
* B4GALT1 (129078214): beta-1,4-galactosyltransferase 1 [K07966; EC 2.4.1.22, 2.4.1.90, 2.4.1.38, 2.4.1.-]
* B4GALT2 (129069106): beta-1,4-galactosyltransferase 2 [K07967; EC 2.4.1.22, 2.4.1.90, 2.4.1.38, 2.4.1.-]
* B4GALT3 (129082091): beta-1,4-galactosyltransferase 3 [K07968; EC 2.4.1.90, 2.4.1.38, 2.4.1.-]
* CHST10 (129080899): carbohydrate 3-sulfotransferase 10 [K09674; EC 2.8.2.-]
* B3GAT2 (129067568): galactosylgalactosylxylosylprotein 3-beta-glucuronosyltransferase 2 [K10157; EC 2.4.1.135]

[Modules complete in this genome]
* O-glycan biosynthesis, mannose type (core M3) (M00872)
